7,8-dihydroneopterin triphosphate biosynthesis in Naumannella cuiyingiana

Class: Cofactor biosynthesis. Proteins placed by automatic annotation (unreviewed entries).

Sub-pathway: 7,8-dihydroneopterin triphosphate from GTP
Step 1 of 1: GTP cyclohydrolase I (EC 3.5.4.16). Genes: folE (GGQ54_001991, A0A7Z0D9V7)
  GTP + H2O = 7,8-dihydroneopterin 3'-triphosphate + formate + H(+) [RHEA:17473]
